Organism: Ornithinimicrobium avium. Proteins placed by automatic annotation (unreviewed entries).

Sub-pathway: (S)-3-hydroxy-3-methylglutaryl-CoA from (R)-mevalonate
Step 1 of 1: hydroxymethylglutaryl-CoA reductase (EC 1.1.1.88). Genes: DV701_06365 (A0A345NL93)
  (R)-mevalonate + 2 NAD(+) + CoA = (3S)-3-hydroxy-3-methylglutaryl-CoA + 2 NADH + 2 H(+) [RHEA:14833]

Pathway: (R)-mevalonate degradation (metabolic intermediate metabolism) in Ornithinimicrobium avium.
